Entner-Doudoroff pathway in Endobacterium cereale

Class: Carbohydrate metabolism. Proteins placed by automatic annotation (unreviewed entries).

Member: phosphogluconate dehydratase (EC 4.2.1.12). Genes: edd (GAO09_18625, A0A6A8AFR3)
  6-phospho-D-gluconate = 2-dehydro-3-deoxy-6-phospho-D-gluconate + H2O [RHEA:17277]
